Organism: Oryza alta
Source: MapMan bin assignment (PLAZA 5.0)

Genes assigned to this bin (3):
- GWHGAZTO016513
- GWHGAZTO068269
- GWHGAZTO068272

MapMan bin: Secondary metabolism > terpenoids > cycloartenol biosynthesis > cycloartenol synthase
Identifier: 9.1.5.3
Parent bin: Secondary metabolism > terpenoids > cycloartenol biosynthesis
